Menaquinone biosynthesis in Tropicimonas isoalkanivorans

Class: Quinol/quinone metabolism. Proteins placed by automatic annotation (unreviewed entries).

Sub-pathway: menaquinol from 1,4-dihydroxy-2-naphthoate
Step 2 of 2: demethylmenaquinone methyltransferase (EC 2.1.1.163); 2-methoxy-6-polyprenyl-1,4-benzoquinol methylase (EC 2.1.1.201). Genes: ubiE (SAMN04488094_1197, A0A1I1Q941)
  a 2-demethylmenaquinol + S-adenosyl-L-methionine = a menaquinol + S-adenosyl-L-homocysteine + H(+) [RHEA:42640]
  a 2-methoxy-6-(all-trans-polyprenyl)benzene-1,4-diol + S-adenosyl-L-methionine = a 5-methoxy-2-methyl-3-(all-trans-polyprenyl)benzene-1,4-diol + S-adenosyl-L-homocysteine + H(+) [RHEA:28286]

Not placed at a step:
Other members. Genes: SAMN04488094_10425 (A0A1I1IBR0)
